CTP biosynthesis via de novo pathway in Clostridium fermenticellae

Class: Pyrimidine metabolism. Proteins placed by automatic annotation (unreviewed entries).

Sub-pathway: UDP from UMP (UMPK route)
Step 1 of 1: UMP kinase (EC 2.7.4.22). Genes: pyrH (D4Z93_05830, A0A386H307)
  UMP + ATP = UDP + ADP [RHEA:24400]

Sub-pathway: CTP from UDP
Step 2 of 2: CTP synthase (glutamine hydrolyzing) (EC 6.3.4.2). Genes: pyrG (D4Z93_00840, A0A386H0U1)
  UTP + L-glutamine + ATP + H2O = CTP + L-glutamate + ADP + phosphate + 2 H(+) [RHEA:26426]
  L-glutamine + H2O = L-glutamate + NH4(+) [RHEA:15889]
  UTP + NH4(+) + ATP = CTP + ADP + phosphate + 2 H(+) [RHEA:16597]
